Organism: Zymoseptoria brevis. Proteins placed by automatic annotation (unreviewed entries).

Member: phosphatidylethanolamine N-methyltransferase (EC 2.1.1.17). Genes: TI39_contig388g00007 (A0A0F4GN07)
  a 1,2-diacyl-sn-glycero-3-phosphoethanolamine + S-adenosyl-L-methionine = a 1,2-diacyl-sn-glycero-3-phospho-N-methylethanolamine + S-adenosyl-L-homocysteine + H(+) [RHEA:11164]
Member: phosphatidyl-N-methylethanolamine N-methyltransferase (EC 2.1.1.71). Genes: TI39_contig265g00013 (A0A0F4GX46)
  a 1,2-diacyl-sn-glycero-3-phospho-N-methylethanolamine + S-adenosyl-L-methionine = a 1,2-diacyl-sn-glycero-3-phospho-N,N-dimethylethanolamine + S-adenosyl-L-homocysteine + H(+) [RHEA:32735]
  a 1,2-diacyl-sn-glycero-3-phospho-N,N-dimethylethanolamine + S-adenosyl-L-methionine = a 1,2-diacyl-sn-glycero-3-phosphocholine + S-adenosyl-L-homocysteine + H(+) [RHEA:32739]

Pathway: phosphatidylcholine biosynthesis (phospholipid metabolism) in Zymoseptoria brevis.
